Organism: Cynara cardunculus var. scolymus

Inferred computationally, by protein orthology, from the curated rice pathway; names of forms and residue numbers follow that pathway's proteins.

Steps, following the curated links (steps without a link are placed after those that make their inputs):

1. glutamate 5-kinase
L-Glu + ATP => L-glutamate-5-phosphate + ADP
Location: cytosol
Catalyst: Ccrd_025950, glutamate 5-kinase activity (EC 2.7.2.11)
Where:
  L-Glu = L-glutamate(1-)
  L-glutamate-5-phosphate = L-gamma-glutamyl phosphate
Follows, from another pathway: Glutaminase
Next: step 2

2. glutamate-5-semialdehyde dehydrogenase
L-glutamate-5-phosphate + NADPH + H+ => L-Glu5S + Pi + NADP+
Location: cytosol
Catalyst: Ccrd_025950, glutamate-5-semialdehyde dehydrogenase (NADP+) activity (EC 1.2.1.41)
Where:
  L-Glu5S = L-glutamic 5-semialdehyde zwitterion
Leads on, in another pathway, to: ornithine aminotransferase; ornithine aminotransferase (L-glutamate-5-semialdehyde to L-ornithine)

3. pyrroline-5-carboxylate reductase
1PYR-5COOH + NAD(P)H + H+ => L-Pro + NAD(P)+
Location: cytosol
Catalyst: Ccrd_008777, pyrroline-5-carboxylate reductase activity (EC 1.5.1.2)
Where:
  1PYR-5COOH = (S)-1-pyrroline-5-carboxylate
  NAD(P)H = any of NADH, NADPH
  L-Pro = L-proline zwitterion
  NAD(P)+ = any of NAD+, NADP+

Members (2): Ccrd_008777, Ccrd_025950

Pathway: Proline biosynthesis I
Plant Reactome R-CCD-1119631; GO: L-proline biosynthetic process (GO:0055129)

Parent pathway: Amino acid biosynthesis